Organism: Neomonachus schauinslandi. Proteins placed by automatic annotation (unreviewed entries).

Sub-pathway: phosphatidylcholine from phosphocholine
Step 1 of 2: choline-phosphate cytidylyltransferase (EC 2.7.7.15). Genes: PCYT1A (A0A2Y9HE48), PCYT1B (A0A2Y9ICB8)
  phosphocholine + CTP + H(+) = CDP-choline + diphosphate [RHEA:18997]

Not placed at a step:
Member: phosphatidylethanolamine N-methyltransferase (EC 2.1.1.17); phosphatidyl-N-methylethanolamine N-methyltransferase (EC 2.1.1.71). Genes: PEMT (A0A2Y9HF83)
  a 1,2-diacyl-sn-glycero-3-phosphoethanolamine + S-adenosyl-L-methionine = a 1,2-diacyl-sn-glycero-3-phospho-N-methylethanolamine + S-adenosyl-L-homocysteine + H(+) [RHEA:11164]
  a 1,2-diacyl-sn-glycero-3-phospho-N-methylethanolamine + S-adenosyl-L-methionine = a 1,2-diacyl-sn-glycero-3-phospho-N,N-dimethylethanolamine + S-adenosyl-L-homocysteine + H(+) [RHEA:32735]
  a 1,2-diacyl-sn-glycero-3-phospho-N,N-dimethylethanolamine + S-adenosyl-L-methionine = a 1,2-diacyl-sn-glycero-3-phosphocholine + S-adenosyl-L-homocysteine + H(+) [RHEA:32739]
  1,2-di-(9Z,12Z-octadecadienoyl)-sn-glycero-3-phospho-N-methylethanolamine + S-adenosyl-L-methionine = 1,2-di-(9Z,12Z-octadecadienoyl)-sn-glycero-3-phospho-N,N-dimethylethanolamine + S-adenosyl-L-homocysteine + H(+) [RHEA:70743]
  1-hexadecanoyl-2-(4Z,7Z,10Z,13Z,16Z,19Z-docosahexaenoyl)-sn-glycero-3-phospho-N,N-dimethylethanolamine + S-adenosyl-L-methionine = 1-hexadecanoyl-2-(4Z,7Z,10Z,13Z,16Z,19Z-docosahexaenoyl)-sn-glycero-3-phosphocholine + S-adenosyl-L-homocysteine + H(+) [RHEA:70771]
  1,2-di-(9Z,12Z,15Z-octadecatrienoyl)-sn-glycero-3-phosphoethanolamine + S-adenosyl-L-methionine = 1,2-di-(9Z,12Z,15Z-octadecatrienoyl)-sn-glycero-3-phospho-N-methylethanolamine + S-adenosyl-L-homocysteine + H(+) [RHEA:70751]
  1,2-di-(9Z-octadecenoyl)-sn-glycero-3-phospho-N,N-dimethylethanolamine + S-adenosyl-L-methionine = 1,2-di-(9Z-octadecenoyl)-sn-glycero-3-phosphocholine + S-adenosyl-L-homocysteine + H(+) [RHEA:70623]
  1,2-di-(9Z-octadecenoyl)-sn-glycero-3-phosphoethanolamine + S-adenosyl-L-methionine = 1,2-di-(9Z-octadecenoyl)-sn-glycero-3-phospho-N-methylethanolamine + S-adenosyl-L-homocysteine + H(+) [RHEA:70619]
  1,2-di-(9Z-octadecenoyl)-sn-glycero-3-phospho-N-methylethanolamine + S-adenosyl-L-methionine = 1,2-di-(9Z-octadecenoyl)-sn-glycero-3-phospho-N,N-dimethylethanolamine + S-adenosyl-L-homocysteine + H(+) [RHEA:46112]
  1,2-di-(9Z,12Z,15Z-octadecatrienoyl)-sn-glycero-3-phospho-N-methylethanolamine + S-adenosyl-L-methionine = 1,2-di-(9Z,12Z,15Z-octadecatrienoyl)-sn-glycero-3-phospho-N,N-dimethylethanolamine + S-adenosyl-L-homocysteine + H(+) [RHEA:70755]
  1-hexadecanoyl-2-(4Z,7Z,10Z,13Z,16Z,19Z-docosahexaenoyl)-sn-glycero-3-phosphoethanolamine + S-adenosyl-L-methionine = 1-hexadecanoyl-2-(4Z,7Z,10Z,13Z,16Z,19Z-docosahexaenoyl)-sn-glycero-3-phospho-N-methylethanolamine + S-adenosyl-L-homocysteine + H(+) [RHEA:70763]
  1,2-di-(9Z,12Z-octadecadienoyl)-sn-glycero-3-phosphoethanolamine + S-adenosyl-L-methionine = 1,2-di-(9Z,12Z-octadecadienoyl)-sn-glycero-3-phospho-N-methylethanolamine + S-adenosyl-L-homocysteine + H(+) [RHEA:70739]
  1-hexadecanoyl-2-(4Z,7Z,10Z,13Z,16Z,19Z-docosahexaenoyl)-sn-glycero-3-phospho-N-methylethanolamine + S-adenosyl-L-methionine = 1-hexadecanoyl-2-(4Z,7Z,10Z,13Z,16Z,19Z-docosahexaenoyl)-sn-glycero-3-phospho-N,N-dimethylethanolamine + S-adenosyl-L-homocysteine + H(+) [RHEA:70767]
  1,2-di-(9Z,12Z,15Z-octadecatrienoyl)-sn-glycero-3-phospho-N,N-dimethylethanolamine + S-adenosyl-L-methionine = 1,2-di-(9Z,12Z,15Z-octadecatrienoyl)-sn-glycero-3-phosphocholine + S-adenosyl-L-homocysteine + H(+) [RHEA:70759]
  1,2-di-(9Z,12Z-octadecadienoyl)-sn-glycero-3-phospho-N,N-dimethylethanolamine + S-adenosyl-L-methionine = 1,2-di-(9Z,12Z-octadecadienoyl)-sn-glycero-3-phosphocholine + S-adenosyl-L-homocysteine + H(+) [RHEA:70747]
Member: phosphatidylethanolamine N-methyltransferase (EC 2.1.1.17); phosphatidyl-N-methylethanolamine N-methyltransferase (EC 2.1.1.71). Genes: PEMT (A0A2Y9HEU5)
  a 1,2-diacyl-sn-glycero-3-phosphoethanolamine + S-adenosyl-L-methionine = a 1,2-diacyl-sn-glycero-3-phospho-N-methylethanolamine + S-adenosyl-L-homocysteine + H(+) [RHEA:11164]
  a 1,2-diacyl-sn-glycero-3-phospho-N,N-dimethylethanolamine + S-adenosyl-L-methionine = a 1,2-diacyl-sn-glycero-3-phosphocholine + S-adenosyl-L-homocysteine + H(+) [RHEA:32739]
  a 1,2-diacyl-sn-glycero-3-phospho-N-methylethanolamine + S-adenosyl-L-methionine = a 1,2-diacyl-sn-glycero-3-phospho-N,N-dimethylethanolamine + S-adenosyl-L-homocysteine + H(+) [RHEA:32735]
  1-hexadecanoyl-2-(4Z,7Z,10Z,13Z,16Z,19Z-docosahexaenoyl)-sn-glycero-3-phosphoethanolamine + S-adenosyl-L-methionine = 1-hexadecanoyl-2-(4Z,7Z,10Z,13Z,16Z,19Z-docosahexaenoyl)-sn-glycero-3-phospho-N-methylethanolamine + S-adenosyl-L-homocysteine + H(+) [RHEA:70763]
  1,2-di-(9Z-octadecenoyl)-sn-glycero-3-phospho-N-methylethanolamine + S-adenosyl-L-methionine = 1,2-di-(9Z-octadecenoyl)-sn-glycero-3-phospho-N,N-dimethylethanolamine + S-adenosyl-L-homocysteine + H(+) [RHEA:46112]
  1,2-di-(9Z,12Z-octadecadienoyl)-sn-glycero-3-phospho-N,N-dimethylethanolamine + S-adenosyl-L-methionine = 1,2-di-(9Z,12Z-octadecadienoyl)-sn-glycero-3-phosphocholine + S-adenosyl-L-homocysteine + H(+) [RHEA:70747]
  1-hexadecanoyl-2-(4Z,7Z,10Z,13Z,16Z,19Z-docosahexaenoyl)-sn-glycero-3-phospho-N-methylethanolamine + S-adenosyl-L-methionine = 1-hexadecanoyl-2-(4Z,7Z,10Z,13Z,16Z,19Z-docosahexaenoyl)-sn-glycero-3-phospho-N,N-dimethylethanolamine + S-adenosyl-L-homocysteine + H(+) [RHEA:70767]
  1,2-di-(9Z,12Z,15Z-octadecatrienoyl)-sn-glycero-3-phospho-N,N-dimethylethanolamine + S-adenosyl-L-methionine = 1,2-di-(9Z,12Z,15Z-octadecatrienoyl)-sn-glycero-3-phosphocholine + S-adenosyl-L-homocysteine + H(+) [RHEA:70759]
  1-hexadecanoyl-2-(4Z,7Z,10Z,13Z,16Z,19Z-docosahexaenoyl)-sn-glycero-3-phospho-N,N-dimethylethanolamine + S-adenosyl-L-methionine = 1-hexadecanoyl-2-(4Z,7Z,10Z,13Z,16Z,19Z-docosahexaenoyl)-sn-glycero-3-phosphocholine + S-adenosyl-L-homocysteine + H(+) [RHEA:70771]
  1,2-di-(9Z,12Z-octadecadienoyl)-sn-glycero-3-phosphoethanolamine + S-adenosyl-L-methionine = 1,2-di-(9Z,12Z-octadecadienoyl)-sn-glycero-3-phospho-N-methylethanolamine + S-adenosyl-L-homocysteine + H(+) [RHEA:70739]
  1,2-di-(9Z-octadecenoyl)-sn-glycero-3-phosphoethanolamine + S-adenosyl-L-methionine = 1,2-di-(9Z-octadecenoyl)-sn-glycero-3-phospho-N-methylethanolamine + S-adenosyl-L-homocysteine + H(+) [RHEA:70619]
  1,2-di-(9Z,12Z,15Z-octadecatrienoyl)-sn-glycero-3-phospho-N-methylethanolamine + S-adenosyl-L-methionine = 1,2-di-(9Z,12Z,15Z-octadecatrienoyl)-sn-glycero-3-phospho-N,N-dimethylethanolamine + S-adenosyl-L-homocysteine + H(+) [RHEA:70755]
  1,2-di-(9Z,12Z-octadecadienoyl)-sn-glycero-3-phospho-N-methylethanolamine + S-adenosyl-L-methionine = 1,2-di-(9Z,12Z-octadecadienoyl)-sn-glycero-3-phospho-N,N-dimethylethanolamine + S-adenosyl-L-homocysteine + H(+) [RHEA:70743]
  1,2-di-(9Z,12Z,15Z-octadecatrienoyl)-sn-glycero-3-phosphoethanolamine + S-adenosyl-L-methionine = 1,2-di-(9Z,12Z,15Z-octadecatrienoyl)-sn-glycero-3-phospho-N-methylethanolamine + S-adenosyl-L-homocysteine + H(+) [RHEA:70751]
  1,2-di-(9Z-octadecenoyl)-sn-glycero-3-phospho-N,N-dimethylethanolamine + S-adenosyl-L-methionine = 1,2-di-(9Z-octadecenoyl)-sn-glycero-3-phosphocholine + S-adenosyl-L-homocysteine + H(+) [RHEA:70623]

Pathway: phosphatidylcholine biosynthesis (phospholipid metabolism) in Neomonachus schauinslandi.
